MapMan bin: Cell wall organisation > lignin > monolignol conjugation and polymerization > p-coumaroyl-CoA:monolignol transferase (PMT)
Species: Citrus clementina
Database: MapMan bin assignment (PLAZA 5.0)
Identifier: 21.6.2.1
Parent bin: Cell wall organisation > lignin > monolignol conjugation and polymerization

Genes assigned to this bin (1):
- LOC18048514 (acyl transferase 4)
